2-deoxy-D-ribose 1-phosphate degradation in Metabacillus sediminilitoris

Class: Carbohydrate degradation. Proteins placed by automatic annotation (unreviewed entries).

Sub-pathway: D-glyceraldehyde 3-phosphate and acetaldehyde from 2-deoxy-alpha-D-ribose 1-phosphate
Step 2 of 2: deoxyribose-phosphate aldolase (EC 4.1.2.4). Genes: deoC (E6W99_09720, A0A4S4BZF3)
  2-deoxy-D-ribose 5-phosphate = D-glyceraldehyde 3-phosphate + acetaldehyde [RHEA:12821]
